Organism: Setaria italica
Source: MapMan bin assignment (PLAZA 5.0)

Synthase (2):
Seita.3G159300, Seita.5G280800

MapMan bin: Amino acid metabolism > biosynthesis > aspartate family > aspartate-derived amino acids > threonine
Identifier: 4.1.2.2.7
Parent bin: Amino acid metabolism > biosynthesis > aspartate family > aspartate-derived amino acids
Child terms with annotated genes: Amino acid metabolism > biosynthesis > aspartate family > aspartate-derived amino acids > threonine > threonine synthase (2)
